Coenzyme A biosynthesis in Pseudoprevotella muciniphila

Class: Cofactor biosynthesis. Proteins placed by automatic annotation (unreviewed entries).

Sub-pathway: CoA from (R)-pantothenate
Step 1 of 5: pantothenate kinase (EC 2.7.1.33). Genes: coaX (C7Y71_011600, A0A5P8E9F2)
  (R)-pantothenate + ATP = (R)-4'-phosphopantothenate + ADP + H(+) [RHEA:16373]
Step 3 of 5: phosphopantothenoylcysteine decarboxylase (EC 4.1.1.36); phosphopantothenate--cysteine ligase (CTP) (EC 6.3.2.5). Genes: coaBC (C7Y71_003380, A0A5P8E5D0)
  N-[(R)-4-phosphopantothenoyl]-L-cysteine + H(+) = (R)-4'-phosphopantetheine + CO2 [RHEA:16793]
  (R)-4'-phosphopantothenate + L-cysteine + CTP = N-[(R)-4-phosphopantothenoyl]-L-cysteine + CMP + diphosphate + H(+) [RHEA:19397]
Step 4 of 5: pantetheine-phosphate adenylyltransferase (EC 2.7.7.3). Genes: coaD (C7Y71_007700, A0A5P8E7D9)
  (R)-4'-phosphopantetheine + ATP + H(+) = 3'-dephospho-CoA + diphosphate [RHEA:19801]
Step 5 of 5: dephospho-CoA kinase (EC 2.7.1.24). Genes: coaE (C7Y71_003970, A0A5P8E5F6)
  3'-dephospho-CoA + ATP = ADP + CoA + H(+) [RHEA:18245]
